L-methionine biosynthesis via de novo pathway in Caloramator mitchellensis

Class: Amino-acid biosynthesis. Proteins placed by automatic annotation (unreviewed entries).

Sub-pathway: L-homoserine from L-aspartate
Step 1 of 3: aspartate kinase (EC 2.7.2.4). Genes: lysC_2 (ABG79_01191, A0A0R3JTY9), lysC_1 (ABG79_00701, A0A0R3JUY1)
  L-aspartate + ATP = 4-phospho-L-aspartate + ADP [RHEA:23776]
Step 2 of 3: aspartate-semialdehyde dehydrogenase (EC 1.2.1.11). Genes: asd (ABG79_01021, A0A0R3K2R8)
  L-aspartate 4-semialdehyde + phosphate + NADP(+) = 4-phospho-L-aspartate + NADPH + H(+) [RHEA:24284]
